Fatty acid synthesis in Bacteroides fragilis BOB25
Subsystem of AGORA2 Bacteroides fragilis BOB25, a genome-scale metabolic model of Bacteroides fragilis BOB25, version 2.01. It holds 110 reactions and 14 genes.

1. 10-methyl-trans-undec-2-enoyl-ACPNAD+ oxidoreductase (A-specific) (EAR10M11x), EC 1.3.1.9
   10-methyl-trans-undec-2-enoyl-ACP + H+ + NADH -> 10-methyl-undecanoyl-ACP + NAD+  (cytosol)
   Genes: Bacteroides_fragilis_BOB25__.RAST.CDS.888

2. 10-methyl-undecanoyl-ACPmalonyl-[acyl-carrier-protein] C-acyltransferase (decarboxylating) (3OAS10M11), EC 2.3.1.41
   10-methyl-undecanoyl-ACP + H+ + Malonyl-[acyl-carrier protein] -> 12-methyl-3-oxo-tridecanoyl-ACP + acyl carrier protein + CO2  (cytosol)
   Genes: (Bacteroides_fragilis_BOB25__.RAST.CDS.4059 or Bacteroides_fragilis_BOB25__.RAST.CDS.741 or Bacteroides_fragilis_BOB25__.RAST.CDS.2973) and Bacteroides_fragilis_BOB25__.RAST.CDS.97

3. 12-methyl-3-oxo-tridecanoyl-ACPNADP+ oxidoreductase (3OAR12M13), EC 1.1.1.100
   12-methyl-3-oxo-tridecanoyl-ACP + H+ + NADPH <-> 12-methyl-3-hydroxy-tridecanoyl-ACP + NADP+  (cytosol)
   Genes: Bacteroides_fragilis_BOB25__.RAST.CDS.4090 or Bacteroides_fragilis_BOB25__.RAST.CDS.3407 or Bacteroides_fragilis_BOB25__.RAST.CDS.1290

4. Fatty-acyl-ACP synthase (n-C14:0ACP), reversed (FAS140ACPrev)
   acyl carrier protein + CO2 + H2O + Myristoyl-ACP (n-C14:0ACP) + 2 NADP+ -> Dodecanoyl-ACP (n-C12:0ACP) + 3 H+ + Malonyl-[acyl-carrier protein] + 2 NADPH  (cytosol)

5. 3-oxoacyl-[acyl-carrier-protein] synthase (n-C14:0) (3OAS140), EC 2.3.1.41
   Dodecanoyl-ACP (n-C12:0ACP) + H+ + Malonyl-[acyl-carrier protein] -> 3-Oxotetradecanoyl-[acyl-carrier protein] + acyl carrier protein + CO2  (cytosol)
   Genes: (Bacteroides_fragilis_BOB25__.RAST.CDS.741 or Bacteroides_fragilis_BOB25__.RAST.CDS.2973 or Bacteroides_fragilis_BOB25__.RAST.CDS.4059) and Bacteroides_fragilis_BOB25__.RAST.CDS.97

6. 3-oxoacyl-[acyl-carrier-protein] reductase (n-C14:0) (3OAR140), EC 1.1.1.100
   3-Oxotetradecanoyl-[acyl-carrier protein] + H+ + NADPH <-> (R)-3-Hydroxytetradecanoyl-[acyl-carrier protein] + NADP+  (cytosol)
   Genes: Bacteroides_fragilis_BOB25__.RAST.CDS.1290 or Bacteroides_fragilis_BOB25__.RAST.CDS.3407 or Bacteroides_fragilis_BOB25__.RAST.CDS.4090

7. 3-hydroxyacyl-[acyl-carrier-protein] dehydratase (n-C14:0) (3HAD140), EC 4.2.1.59
   (R)-3-Hydroxytetradecanoyl-[acyl-carrier protein] -> H2O + trans-Tetradec-2-enoyl-[acyl-carrier protein]  (cytosol)

8. enoyl-[acyl-carrier-protein] reductase (NADH) (n-C14:0) (EAR140x), EC 1.3.1.9
   H+ + NADH + trans-Tetradec-2-enoyl-[acyl-carrier protein] -> Myristoyl-ACP (n-C14:0ACP) + NAD+  (cytosol)
   Genes: Bacteroides_fragilis_BOB25__.RAST.CDS.888

9. 3-oxoacyl-[acyl-carrier-protein] synthase (n-C16:0) (3OAS160), EC 2.3.1.41
   H+ + Malonyl-[acyl-carrier protein] + Myristoyl-ACP (n-C14:0ACP) -> 3-Oxohexadecanoyl-[acyl-carrier protein] + acyl carrier protein + CO2  (cytosol)
   Genes: (Bacteroides_fragilis_BOB25__.RAST.CDS.4059 or Bacteroides_fragilis_BOB25__.RAST.CDS.2973 or Bacteroides_fragilis_BOB25__.RAST.CDS.741) and Bacteroides_fragilis_BOB25__.RAST.CDS.97

10. 3-oxoacyl-[acyl-carrier-protein] reductase (n-C16:0) (3OAR160), EC 1.1.1.100
   3-Oxohexadecanoyl-[acyl-carrier protein] + H+ + NADPH <-> R-3-hydroxypalmitoyl-[acyl-carrier protein] + NADP+  (cytosol)
   Genes: Bacteroides_fragilis_BOB25__.RAST.CDS.1290 or Bacteroides_fragilis_BOB25__.RAST.CDS.4090 or Bacteroides_fragilis_BOB25__.RAST.CDS.3407

11. 3-hydroxyacyl-[acyl-carrier-protein] dehydratase (n-C16:0) (3HAD160), EC 4.2.1.59
   R-3-hydroxypalmitoyl-[acyl-carrier protein] -> H2O + trans-Hexadec-2-enoyl-[acyl-carrier protein]  (cytosol)

12. enoyl-[acyl-carrier-protein] reductase (NADH) (n-C16:0) (EAR160x), EC 1.3.1.9
   H+ + NADH + trans-Hexadec-2-enoyl-[acyl-carrier protein] -> NAD+ + Palmitoyl-ACP (n-C16:0ACP)  (cytosol)
   Genes: Bacteroides_fragilis_BOB25__.RAST.CDS.888

13. 3-oxoacyl-[acyl-carrier-protein] synthase (n-C18:0) (3OAS180), EC 2.3.1.41
   H+ + Malonyl-[acyl-carrier protein] + Palmitoyl-ACP (n-C16:0ACP) -> 3-Oxooctadecanoyl-[acyl-carrier protein] + acyl carrier protein + CO2  (cytosol)
   Genes: Bacteroides_fragilis_BOB25__.RAST.CDS.97 and (Bacteroides_fragilis_BOB25__.RAST.CDS.4059 or Bacteroides_fragilis_BOB25__.RAST.CDS.741 or Bacteroides_fragilis_BOB25__.RAST.CDS.2973)

14. 3-oxoacyl-[acyl-carrier-protein] reductase (n-C18:0) (3OAR180), EC 1.1.1.100
   3-Oxooctadecanoyl-[acyl-carrier protein] + H+ + NADPH <-> (R)-3-Hydroxyoctadecanoyl-[acyl-carrier protein] + NADP+  (cytosol)
   Genes: Bacteroides_fragilis_BOB25__.RAST.CDS.3407 or Bacteroides_fragilis_BOB25__.RAST.CDS.4090 or Bacteroides_fragilis_BOB25__.RAST.CDS.1290

15. 3-hydroxyacyl-[acyl-carrier-protein] dehydratase (n-C18:0) (3HAD180), EC 4.2.1.59
   (R)-3-Hydroxyoctadecanoyl-[acyl-carrier protein] -> H2O + trans-octadec-2-enoyl-[acyl-carrier protein]  (cytosol)

16. enoyl-[acyl-carrier-protein] reductase (NADH) (n-C18:0) (EAR180x), EC 1.3.1.9
   H+ + NADH + trans-octadec-2-enoyl-[acyl-carrier protein] -> NAD+ + Octadecanoyl-ACP (n-C18:0ACP)  (cytosol)
   Genes: Bacteroides_fragilis_BOB25__.RAST.CDS.888

17. 3-oxoacyl-[acyl-carrier-protein] synthase (n-C10:0) (3OAS100), EC 2.3.1.41
   H+ + Malonyl-[acyl-carrier protein] + Octanoyl-ACP (n-C8:0ACP) -> 3-Oxodecanoyl-[acyl-carrier protein] + acyl carrier protein + CO2  (cytosol)
   Genes: Bacteroides_fragilis_BOB25__.RAST.CDS.97 and (Bacteroides_fragilis_BOB25__.RAST.CDS.4059 or Bacteroides_fragilis_BOB25__.RAST.CDS.741 or Bacteroides_fragilis_BOB25__.RAST.CDS.2973)

18. 3-oxoacyl-[acyl-carrier-protein] reductase (n-C10:0) (3OAR100), EC 1.1.1.100
   3-Oxodecanoyl-[acyl-carrier protein] + H+ + NADPH <-> (R)-3-Hydroxydecanoyl-[acyl-carrier protein] + NADP+  (cytosol)
   Genes: Bacteroides_fragilis_BOB25__.RAST.CDS.4090 or Bacteroides_fragilis_BOB25__.RAST.CDS.3407 or Bacteroides_fragilis_BOB25__.RAST.CDS.1290

19. 3-hydroxyacyl-[acyl-carrier-protein] dehydratase (n-C10:0) (3HAD100), EC 4.2.1.59
   (R)-3-Hydroxydecanoyl-[acyl-carrier protein] -> H2O + trans-Dec-2-enoyl-[acyl-carrier protein]  (cytosol)

20. enoyl-[acyl-carrier-protein] reductase (NADH) (n-C10:0) (EAR100x), EC 1.3.1.9
   H+ + NADH + trans-Dec-2-enoyl-[acyl-carrier protein] -> Decanoyl-ACP (n-C10:0ACP) + NAD+  (cytosol)
   Genes: Bacteroides_fragilis_BOB25__.RAST.CDS.888

21. 3-oxoacyl-[acyl-carrier-protein] synthase (n-C12:0) (3OAS120), EC 2.3.1.41
   Decanoyl-ACP (n-C10:0ACP) + H+ + Malonyl-[acyl-carrier protein] -> 3-Oxododecanoyl-[acyl-carrier protein] + acyl carrier protein + CO2  (cytosol)
   Genes: Bacteroides_fragilis_BOB25__.RAST.CDS.97 and (Bacteroides_fragilis_BOB25__.RAST.CDS.741 or Bacteroides_fragilis_BOB25__.RAST.CDS.2973 or Bacteroides_fragilis_BOB25__.RAST.CDS.4059)

22. 3-oxoacyl-[acyl-carrier-protein] reductase (n-C12:0) (3OAR120), EC 1.1.1.100
   3-Oxododecanoyl-[acyl-carrier protein] + H+ + NADPH <-> (R)-3-Hydroxydodecanoyl-[acyl-carrier protein] + NADP+  (cytosol)
   Genes: Bacteroides_fragilis_BOB25__.RAST.CDS.3407 or Bacteroides_fragilis_BOB25__.RAST.CDS.4090 or Bacteroides_fragilis_BOB25__.RAST.CDS.1290

23. 3-hydroxyacyl-[acyl-carrier-protein] dehydratase (n-C12:0) (3HAD120), EC 4.2.1.59
   (R)-3-Hydroxydodecanoyl-[acyl-carrier protein] -> H2O + trans-Dodec-2-enoyl-[acyl-carrier protein]  (cytosol)

24. enoyl-[acyl-carrier-protein] reductase (NADH) (n-C12:0) (EAR120x), EC 1.3.1.9
   H+ + NADH + trans-Dodec-2-enoyl-[acyl-carrier protein] -> Dodecanoyl-ACP (n-C12:0ACP) + NAD+  (cytosol)
   Genes: Bacteroides_fragilis_BOB25__.RAST.CDS.888

25. 10-methyl-dodecanoyl-ACPmalonyl-[acyl-carrier-protein] C-acyltransferase (decarboxylating) (3OAS10M12), EC 2.3.1.41
   10-methyl-dodecanoyl-ACP + H+ + Malonyl-[acyl-carrier protein] -> 12-methyl-3-oxo-tetra-decanoyl-ACP + acyl carrier protein + CO2  (cytosol)
   Genes: Bacteroides_fragilis_BOB25__.RAST.CDS.97 and (Bacteroides_fragilis_BOB25__.RAST.CDS.4059 or Bacteroides_fragilis_BOB25__.RAST.CDS.2973 or Bacteroides_fragilis_BOB25__.RAST.CDS.741)

26. 12-methyl-3-oxo-tetra-decanoyl-ACPNADP+ oxidoreductase (3OAR12M14), EC 1.1.1.100
   12-methyl-3-oxo-tetra-decanoyl-ACP + H+ + NADPH <-> 12-methyl-3-hydroxy-tetra-decanoyl-ACP + NADP+  (cytosol)
   Genes: Bacteroides_fragilis_BOB25__.RAST.CDS.1290 or Bacteroides_fragilis_BOB25__.RAST.CDS.4090 or Bacteroides_fragilis_BOB25__.RAST.CDS.3407

27. 12-methyl-3-hydroxy-tetra-decanoyl-ACP hydro-lyase (3HAD12M14), EC 4.2.1.59
   12-methyl-3-hydroxy-tetra-decanoyl-ACP -> 12-methyl-trans-tetra-dec-2-enoyl-ACP + H2O  (cytosol)

28. 12-methyl-trans-tetra-dec-2-enoyl-ACPNAD+ oxidoreductase (A-specific) (EAR12M14x), EC 1.3.1.9
   12-methyl-trans-tetra-dec-2-enoyl-ACP + H+ + NADH -> 12-methyl-tetra-decanoyl-ACP + NAD+  (cytosol)
   Genes: Bacteroides_fragilis_BOB25__.RAST.CDS.888

29. 12-methyl-tetra-decanoyl-ACPmalonyl-[acyl-carrier-protein] C-acyltransferase (decarboxylating) (3OAS12M14), EC 2.3.1.41
   12-methyl-tetra-decanoyl-ACP + H+ + Malonyl-[acyl-carrier protein] -> 14-methyl-3-oxo-hexa-decanoyl-ACP + acyl carrier protein + CO2  (cytosol)
   Genes: (Bacteroides_fragilis_BOB25__.RAST.CDS.2973 or Bacteroides_fragilis_BOB25__.RAST.CDS.741 or Bacteroides_fragilis_BOB25__.RAST.CDS.4059) and Bacteroides_fragilis_BOB25__.RAST.CDS.97

30. 14-methyl-3-oxo-hexa-decanoyl-ACPNADP+ oxidoreductase (3OAR14M16), EC 1.1.1.100
   14-methyl-3-oxo-hexa-decanoyl-ACP + H+ + NADPH <-> 14-methyl-3-hydroxy-hexa-decanoyl-ACP + NADP+  (cytosol)
   Genes: Bacteroides_fragilis_BOB25__.RAST.CDS.3407 or Bacteroides_fragilis_BOB25__.RAST.CDS.4090 or Bacteroides_fragilis_BOB25__.RAST.CDS.1290

31. 14-methyl-3-hydroxy-hexa-decanoyl-ACP hydro-lyase (3HAD14M16), EC 4.2.1.59
   14-methyl-3-hydroxy-hexa-decanoyl-ACP -> 14-methyl-trans-hexa-dec-2-enoyl-ACP + H2O  (cytosol)

32. 14-methyl-trans-hexa-dec-2-enoyl-ACPNAD+ oxidoreductase (A-specific) (EAR14M16x), EC 1.3.1.9
   14-methyl-trans-hexa-dec-2-enoyl-ACP + H+ + NADH -> 14-methyl-hexa-decanoyl-ACP + NAD+  (cytosol)
   Genes: Bacteroides_fragilis_BOB25__.RAST.CDS.888

33. 11-methyl-dodecanoyl-ACPmalonyl-[acyl-carrier-protein] C-acyltransferase (decarboxylating) (3OAS11M12), EC 2.3.1.41
   11-methyl-dodecanoyl-ACP + H+ + Malonyl-[acyl-carrier protein] -> 13-methyl-3-oxo-tetra-decanoyl-ACP + acyl carrier protein + CO2  (cytosol)
   Genes: (Bacteroides_fragilis_BOB25__.RAST.CDS.741 or Bacteroides_fragilis_BOB25__.RAST.CDS.2973 or Bacteroides_fragilis_BOB25__.RAST.CDS.4059) and Bacteroides_fragilis_BOB25__.RAST.CDS.97

34. 13-methyl-3-oxo-tetra-decanoyl-ACPNADP+ oxidoreductase (3OAR13M14), EC 1.1.1.100
   13-methyl-3-oxo-tetra-decanoyl-ACP + H+ + NADPH <-> 13-methyl-3-hydroxy-tetra-decanoyl-ACP + NADP+  (cytosol)
   Genes: Bacteroides_fragilis_BOB25__.RAST.CDS.1290 or Bacteroides_fragilis_BOB25__.RAST.CDS.3407 or Bacteroides_fragilis_BOB25__.RAST.CDS.4090

35. 13-methyl-3-hydroxy-tetra-decanoyl-ACP hydro-lyase (3HAD13M14), EC 4.2.1.59
   13-methyl-3-hydroxy-tetra-decanoyl-ACP -> 13-methyl-trans-tetra-dec-2-enoyl-ACP + H2O  (cytosol)

36. 13-methyl-trans-tetra-dec-2-enoyl-ACPNAD+ oxidoreductase (A-specific) (EAR13M14x), EC 1.3.1.9
   13-methyl-trans-tetra-dec-2-enoyl-ACP + H+ + NADH -> 13-methyl-tetra-decanoyl-ACP + NAD+  (cytosol)
   Genes: Bacteroides_fragilis_BOB25__.RAST.CDS.888

37. 13-methyl-tetra-decanoyl-ACPmalonyl-[acyl-carrier-protein] C-acyltransferase (decarboxylating) (3OAS13M14), EC 2.3.1.41
   13-methyl-tetra-decanoyl-ACP + H+ + Malonyl-[acyl-carrier protein] -> 15-methyl-3-oxo-hexa-decanoyl-ACP + acyl carrier protein + CO2  (cytosol)
   Genes: Bacteroides_fragilis_BOB25__.RAST.CDS.97 and (Bacteroides_fragilis_BOB25__.RAST.CDS.4059 or Bacteroides_fragilis_BOB25__.RAST.CDS.2973 or Bacteroides_fragilis_BOB25__.RAST.CDS.741)

38. 15-methyl-3-oxo-hexa-decanoyl-ACPNADP+ oxidoreductase (3OAR15M16), EC 1.1.1.100
   15-methyl-3-oxo-hexa-decanoyl-ACP + H+ + NADPH <-> 15-methyl-3-hydroxy-hexa-decanoyl-ACP + NADP+  (cytosol)
   Genes: Bacteroides_fragilis_BOB25__.RAST.CDS.1290 or Bacteroides_fragilis_BOB25__.RAST.CDS.3407 or Bacteroides_fragilis_BOB25__.RAST.CDS.4090

39. 15-methyl-3-hydroxy-hexa-decanoyl-ACP hydro-lyase (3HAD15M16), EC 4.2.1.59
   15-methyl-3-hydroxy-hexa-decanoyl-ACP -> 15-methyl-trans-hexa-dec-2-enoyl-ACP + H2O  (cytosol)

40. 15-methyl-trans-hexa-dec-2-enoyl-ACPNAD+ oxidoreductase (A-specific) (EAR15M16x), EC 1.3.1.9
   15-methyl-trans-hexa-dec-2-enoyl-ACP + H+ + NADH -> 15-methyl-hexa-decanoyl-ACP + NAD+  (cytosol)
   Genes: Bacteroides_fragilis_BOB25__.RAST.CDS.888

41. 12-methyl-tridecanoyl-ACPmalonyl-[acyl-carrier-protein] C-acyltransferase (decarboxylating) (3OAS12M13), EC 2.3.1.41
   12-methyl-tridecanoyl-ACP + H+ + Malonyl-[acyl-carrier protein] -> 14-methyl-3-oxo-pentadecanoyl-ACP + acyl carrier protein + CO2  (cytosol)
   Genes: (Bacteroides_fragilis_BOB25__.RAST.CDS.4059 or Bacteroides_fragilis_BOB25__.RAST.CDS.2973 or Bacteroides_fragilis_BOB25__.RAST.CDS.741) and Bacteroides_fragilis_BOB25__.RAST.CDS.97

42. 14-methyl-3-oxo-pentadecanoyl-ACPNADP+ oxidoreductase (3OAR14M15), EC 1.1.1.100
   14-methyl-3-oxo-pentadecanoyl-ACP + H+ + NADPH <-> 14-methyl-3-hydroxy-pentadecanoyl-ACP + NADP+  (cytosol)
   Genes: Bacteroides_fragilis_BOB25__.RAST.CDS.4090 or Bacteroides_fragilis_BOB25__.RAST.CDS.3407 or Bacteroides_fragilis_BOB25__.RAST.CDS.1290

43. 2-methylpropionyl-ACPmalonyl-[acyl-carrier-protein] C-acyltransferase (decarboxylating) (3OAS2M3), EC 2.3.1.41
   2-methylpropionyl-ACP,isobutyryl-ACP + H+ + Malonyl-[acyl-carrier protein] -> 4-methyl-3-oxo-pentanoyl-ACP + acyl carrier protein + CO2  (cytosol)
   Genes: Bacteroides_fragilis_BOB25__.RAST.CDS.97 and (Bacteroides_fragilis_BOB25__.RAST.CDS.741 or Bacteroides_fragilis_BOB25__.RAST.CDS.2973 or Bacteroides_fragilis_BOB25__.RAST.CDS.4059)

44. 4-methyl-3-oxo-pentanoyl-ACPNADP+ oxidoreductase (3OAR4M5), EC 1.1.1.100
   4-methyl-3-oxo-pentanoyl-ACP + H+ + NADPH <-> 4-methyl-3-hydroxy-pentanoyl-ACP + NADP+  (cytosol)
   Genes: Bacteroides_fragilis_BOB25__.RAST.CDS.1290 or Bacteroides_fragilis_BOB25__.RAST.CDS.4090 or Bacteroides_fragilis_BOB25__.RAST.CDS.3407

45. 3-methylbutanoyl-ACPmalonyl-[acyl-carrier-protein] C-acyltransferase (decarboxylating) (3OAS3M4), EC 2.3.1.41
   3-methylbutanoyl-ACP,isovaleryl-ACP + H+ + Malonyl-[acyl-carrier protein] -> 5-methyl-3-oxo-hexanoyl-ACP + acyl carrier protein + CO2  (cytosol)
   Genes: Bacteroides_fragilis_BOB25__.RAST.CDS.97 and (Bacteroides_fragilis_BOB25__.RAST.CDS.2973 or Bacteroides_fragilis_BOB25__.RAST.CDS.741 or Bacteroides_fragilis_BOB25__.RAST.CDS.4059)

46. 5-methyl-3-oxo-hexanoyl-ACPNADP+ oxidoreductase (3OAR5M6), EC 1.1.1.100
   5-methyl-3-oxo-hexanoyl-ACP + H+ + NADPH <-> 5-methyl-3-hydroxy-hexanoyl-ACP + NADP+  (cytosol)
   Genes: Bacteroides_fragilis_BOB25__.RAST.CDS.1290 or Bacteroides_fragilis_BOB25__.RAST.CDS.4090 or Bacteroides_fragilis_BOB25__.RAST.CDS.3407

47. 5-methyl-3-hydroxy-hexanoyl-ACP hydro-lyase (3HAD5M6), EC 4.2.1.59
   5-methyl-3-hydroxy-hexanoyl-ACP -> 5-methyl-trans-hex-2-enoyl-ACP + H2O  (cytosol)

48. 5-methyl-trans-hex-2-enoyl-ACPNAD+ oxidoreductase (A-specific) (EAR5M6x), EC 1.3.1.9
   5-methyl-trans-hex-2-enoyl-ACP + H+ + NADH -> 5-methyl-hexanoyl-ACP + NAD+  (cytosol)
   Genes: Bacteroides_fragilis_BOB25__.RAST.CDS.888

49. 5-methyl-hexanoyl-ACPmalonyl-[acyl-carrier-protein] C-acyltransferase (decarboxylating) (3OAS5M6), EC 2.3.1.41
   5-methyl-hexanoyl-ACP + H+ + Malonyl-[acyl-carrier protein] -> 7-methyl-3-oxo-octanoyl-ACP + acyl carrier protein + CO2  (cytosol)
   Genes: Bacteroides_fragilis_BOB25__.RAST.CDS.97 and (Bacteroides_fragilis_BOB25__.RAST.CDS.2973 or Bacteroides_fragilis_BOB25__.RAST.CDS.741 or Bacteroides_fragilis_BOB25__.RAST.CDS.4059)

50. 7-methyl-3-oxo-octanoyl-ACPNADP+ oxidoreductase (3OAR7M8), EC 1.1.1.100
   7-methyl-3-oxo-octanoyl-ACP + H+ + NADPH <-> 7-methyl-3-hydroxy-octanoyl-ACP + NADP+  (cytosol)
   Genes: Bacteroides_fragilis_BOB25__.RAST.CDS.1290 or Bacteroides_fragilis_BOB25__.RAST.CDS.3407 or Bacteroides_fragilis_BOB25__.RAST.CDS.4090

51. 7-methyl-3-hydroxy-octanoyl-ACP hydro-lyase (3HAD7M8), EC 4.2.1.59
   7-methyl-3-hydroxy-octanoyl-ACP -> 7-methyl-trans-oct-2-enoyl-ACP + H2O  (cytosol)

52. 7-methyl-trans-oct-2-enoyl-ACPNAD+ oxidoreductase (A-specific) (EAR7M8x), EC 1.3.1.9
   7-methyl-trans-oct-2-enoyl-ACP + H+ + NADH -> 7-methyl-octanoyl-ACP + NAD+  (cytosol)
   Genes: Bacteroides_fragilis_BOB25__.RAST.CDS.888

53. 7-methyl-octanoyl-ACPmalonyl-[acyl-carrier-protein] C-acyltransferase (decarboxylating) (3OAS7M8), EC 2.3.1.41
   7-methyl-octanoyl-ACP + H+ + Malonyl-[acyl-carrier protein] -> 9-methyl-3-oxo-decanoyl-ACP + acyl carrier protein + CO2  (cytosol)
   Genes: Bacteroides_fragilis_BOB25__.RAST.CDS.97 and (Bacteroides_fragilis_BOB25__.RAST.CDS.4059 or Bacteroides_fragilis_BOB25__.RAST.CDS.741 or Bacteroides_fragilis_BOB25__.RAST.CDS.2973)

54. 9-methyl-3-oxo-decanoyl-ACPNADP+ oxidoreductase (3OAR9M10), EC 1.1.1.100
   9-methyl-3-oxo-decanoyl-ACP + H+ + NADPH <-> 9-methyl-3-hydroxy-decanoyl-ACP + NADP+  (cytosol)
   Genes: Bacteroides_fragilis_BOB25__.RAST.CDS.1290 or Bacteroides_fragilis_BOB25__.RAST.CDS.3407 or Bacteroides_fragilis_BOB25__.RAST.CDS.4090

55. 9-methyl-3-hydroxy-decanoyl-ACP hydro-lyase (3HAD9M10), EC 4.2.1.59
   9-methyl-3-hydroxy-decanoyl-ACP -> 9-methyl-trans-dec-2-enoyl-ACP + H2O  (cytosol)

56. 9-methyl-trans-dec-2-enoyl-ACPNAD+ oxidoreductase (A-specific) (EAR9M10x), EC 1.3.1.9
   9-methyl-trans-dec-2-enoyl-ACP + H+ + NADH -> 9-methyl-decanoyl-ACP + NAD+  (cytosol)
   Genes: Bacteroides_fragilis_BOB25__.RAST.CDS.888

57. 9-methyl-decanoyl-ACPmalonyl-[acyl-carrier-protein] C-acyltransferase (decarboxylating) (3OAS9M10), EC 2.3.1.41
   9-methyl-decanoyl-ACP + H+ + Malonyl-[acyl-carrier protein] -> 11-methyl-3-oxo-dodecanoyl-ACP + acyl carrier protein + CO2  (cytosol)
   Genes: Bacteroides_fragilis_BOB25__.RAST.CDS.97 and (Bacteroides_fragilis_BOB25__.RAST.CDS.4059 or Bacteroides_fragilis_BOB25__.RAST.CDS.741 or Bacteroides_fragilis_BOB25__.RAST.CDS.2973)

58. 11-methyl-3-oxo-dodecanoyl-ACPNADP+ oxidoreductase (3OAR11M12), EC 1.1.1.100
   11-methyl-3-oxo-dodecanoyl-ACP + H+ + NADPH <-> 11-methyl-3-hydroxy-dodecanoyl-ACP + NADP+  (cytosol)
   Genes: Bacteroides_fragilis_BOB25__.RAST.CDS.3407 or Bacteroides_fragilis_BOB25__.RAST.CDS.4090 or Bacteroides_fragilis_BOB25__.RAST.CDS.1290

59. 11-methyl-3-hydroxy-dodecanoyl-ACP hydro-lyase (3HAD11M12), EC 4.2.1.59
   11-methyl-3-hydroxy-dodecanoyl-ACP -> 11-methyl-trans-dodec-2-enoyl-ACP + H2O  (cytosol)

60. 11-methyl-trans-dodec-2-enoyl-ACPNAD+ oxidoreductase (A-specific) (EAR11M12x), EC 1.3.1.9
   11-methyl-trans-dodec-2-enoyl-ACP + H+ + NADH -> 11-methyl-dodecanoyl-ACP + NAD+  (cytosol)
   Genes: Bacteroides_fragilis_BOB25__.RAST.CDS.888

61. 4-methyl-3-oxo-hexanoyl-ACPmalonyl-[acyl-carrier-protein] C-acyltransferase (decarboxylating) (3OAS4M3O6), EC 2.3.1.41
   2-methylbutanoyl-ACP,2-methylbutyryl-ACP + H+ + Malonyl-[acyl-carrier protein] -> 4-methyl-3-oxo-hexanoyl-ACP + acyl carrier protein + CO2  (cytosol)
   Genes: Bacteroides_fragilis_BOB25__.RAST.CDS.97 and (Bacteroides_fragilis_BOB25__.RAST.CDS.741 or Bacteroides_fragilis_BOB25__.RAST.CDS.2973 or Bacteroides_fragilis_BOB25__.RAST.CDS.4059)

62. 4-methyl-3-oxo-hexanoyl-ACPNADP+ oxidoreductase (3OAR4M6), EC 1.1.1.100
   4-methyl-3-oxo-hexanoyl-ACP + H+ + NADPH <-> 4-methyl-3-hydroxy-hexanoyl-ACP + NADP+  (cytosol)
   Genes: Bacteroides_fragilis_BOB25__.RAST.CDS.1290 or Bacteroides_fragilis_BOB25__.RAST.CDS.4090 or Bacteroides_fragilis_BOB25__.RAST.CDS.3407

63. 4-methyl-3-hydroxy-hexanoyl-ACP hydro-lyase (3HAD4M6), EC 4.2.1.59
   4-methyl-3-hydroxy-hexanoyl-ACP -> 4-methyl-trans-hex-2-enoyl-ACP + H2O  (cytosol)

64. 4-methyl-trans-hex-2-enoyl-ACPNAD+ oxidoreductase (A-specific) (EAR4M6x), EC 1.3.1.9
   4-methyl-trans-hex-2-enoyl-ACP + H+ + NADH -> 4-methyl-hexanoyl-ACP + NAD+  (cytosol)
   Genes: Bacteroides_fragilis_BOB25__.RAST.CDS.888

65. 4-methyl-hexanoyl-ACPmalonyl-[acyl-carrier-protein] C-acyltransferase (decarboxylating) (3OAS4M6), EC 2.3.1.41
   4-methyl-hexanoyl-ACP + H+ + Malonyl-[acyl-carrier protein] -> 6-methyl-3-oxo-octanoyl-ACP + acyl carrier protein + CO2  (cytosol)
   Genes: (Bacteroides_fragilis_BOB25__.RAST.CDS.741 or Bacteroides_fragilis_BOB25__.RAST.CDS.2973 or Bacteroides_fragilis_BOB25__.RAST.CDS.4059) and Bacteroides_fragilis_BOB25__.RAST.CDS.97

66. 6-methyl-3-oxo-octanoyl-ACPNADP+ oxidoreductase (3OAR6M8), EC 1.1.1.100
   6-methyl-3-oxo-octanoyl-ACP + H+ + NADPH <-> 6-methyl-3-hydroxy-octanoyl-ACP + NADP+  (cytosol)
   Genes: Bacteroides_fragilis_BOB25__.RAST.CDS.3407 or Bacteroides_fragilis_BOB25__.RAST.CDS.4090 or Bacteroides_fragilis_BOB25__.RAST.CDS.1290

67. 6-methyl-3-hydroxy-octanoyl-ACP hydro-lyase (3HAD6M8), EC 4.2.1.59
   6-methyl-3-hydroxy-octanoyl-ACP -> 6-methyl-trans-oct-2-enoyl-ACP + H2O  (cytosol)

68. 6-methyl-trans-oct-2-enoyl-ACPNAD+ oxidoreductase (A-specific) (EAR6M8x), EC 1.3.1.9
   6-methyl-trans-oct-2-enoyl-ACP + H+ + NADH -> 6-methyl-octanoyl-ACP + NAD+  (cytosol)
   Genes: Bacteroides_fragilis_BOB25__.RAST.CDS.888

69. 6-methyl-octanoyl-ACPmalonyl-[acyl-carrier-protein] C-acyltransferase (decarboxylating) (3OAS6M8), EC 2.3.1.41
   6-methyl-octanoyl-ACP + H+ + Malonyl-[acyl-carrier protein] -> 8-methyl-3-oxo-decanoyl-ACP + acyl carrier protein + CO2  (cytosol)
   Genes: Bacteroides_fragilis_BOB25__.RAST.CDS.97 and (Bacteroides_fragilis_BOB25__.RAST.CDS.4059 or Bacteroides_fragilis_BOB25__.RAST.CDS.2973 or Bacteroides_fragilis_BOB25__.RAST.CDS.741)

70. 8-methyl-3-oxo-decanoyl-ACPNADP+ oxidoreductase (3OAR8M10), EC 1.1.1.100
   8-methyl-3-oxo-decanoyl-ACP + H+ + NADPH <-> 8-methyl-3-hydroxy-decanoyl-ACP + NADP+  (cytosol)
   Genes: Bacteroides_fragilis_BOB25__.RAST.CDS.4090 or Bacteroides_fragilis_BOB25__.RAST.CDS.3407 or Bacteroides_fragilis_BOB25__.RAST.CDS.1290

71. 8-methyl-3-hydroxy-decanoyl-ACP hydro-lyase (3HAD8M10), EC 4.2.1.59
   8-methyl-3-hydroxy-decanoyl-ACP -> 8-methyl-trans-dec-2-enoyl-ACP + H2O  (cytosol)

72. 8-methyl-trans-dec-2-enoyl-ACPNAD+ oxidoreductase (A-specific) (EAR8M10x), EC 1.3.1.9
   8-methyl-trans-dec-2-enoyl-ACP + H+ + NADH -> 8-methyl-decanoyl-ACP + NAD+  (cytosol)
   Genes: Bacteroides_fragilis_BOB25__.RAST.CDS.888

73. 8-methyl-decanoyl-ACPmalonyl-[acyl-carrier-protein] C-acyltransferase (decarboxylating) (3OAS8M10), EC 2.3.1.41
   8-methyl-decanoyl-ACP + H+ + Malonyl-[acyl-carrier protein] -> 10-methyl-3-oxo-dodecanoyl-ACP + acyl carrier protein + CO2  (cytosol)
   Genes: (Bacteroides_fragilis_BOB25__.RAST.CDS.741 or Bacteroides_fragilis_BOB25__.RAST.CDS.2973 or Bacteroides_fragilis_BOB25__.RAST.CDS.4059) and Bacteroides_fragilis_BOB25__.RAST.CDS.97

74. 10-methyl-3-oxo-dodecanoyl-ACPNADP+ oxidoreductase (3OAR10M12), EC 1.1.1.100
   10-methyl-3-oxo-dodecanoyl-ACP + H+ + NADPH <-> 10-methyl-3-hydroxy-dodecanoyl-ACP + NADP+  (cytosol)
   Genes: Bacteroides_fragilis_BOB25__.RAST.CDS.3407 or Bacteroides_fragilis_BOB25__.RAST.CDS.4090 or Bacteroides_fragilis_BOB25__.RAST.CDS.1290

75. 10-methyl-3-hydroxy-dodecanoyl-ACP hydro-lyase (3HAD10M12), EC 4.2.1.59
   10-methyl-3-hydroxy-dodecanoyl-ACP -> 10-methyl-trans-dodec-2-enoyl-ACP + H2O  (cytosol)

76. 10-methyl-trans-dodec-2-enoyl-ACPNAD+ oxidoreductase (A-specific) (EAR10M12x), EC 1.3.1.9
   10-methyl-trans-dodec-2-enoyl-ACP + H+ + NADH -> 10-methyl-dodecanoyl-ACP + NAD+  (cytosol)
   Genes: Bacteroides_fragilis_BOB25__.RAST.CDS.888

77. 4-methyl-pentanoyl-ACPmalonyl-[acyl-carrier-protein] C-acyltransferase (decarboxylating) (3OAS4M5), EC 2.3.1.41
   4-methyl-pentanoyl-ACP + H+ + Malonyl-[acyl-carrier protein] -> 6-methyl-3-oxo-heptanoyl-ACP + acyl carrier protein + CO2  (cytosol)
   Genes: Bacteroides_fragilis_BOB25__.RAST.CDS.97 and (Bacteroides_fragilis_BOB25__.RAST.CDS.2973 or Bacteroides_fragilis_BOB25__.RAST.CDS.741 or Bacteroides_fragilis_BOB25__.RAST.CDS.4059)

78. 6-methyl-3-oxo-heptanoyl-ACPNADP+ oxidoreductase (3OAR6M7), EC 1.1.1.100
   6-methyl-3-oxo-heptanoyl-ACP + H+ + NADPH <-> 6-methyl-3-hydroxy-heptanoyl-ACP + NADP+  (cytosol)
   Genes: Bacteroides_fragilis_BOB25__.RAST.CDS.4090 or Bacteroides_fragilis_BOB25__.RAST.CDS.3407 or Bacteroides_fragilis_BOB25__.RAST.CDS.1290

79. 3-oxoacyl-[acyl-carrier-protein] synthase (n-C6:0) (3OAS60), EC 2.3.1.41
   Butyryl-ACP (n-C4:0ACP) + H+ + Malonyl-[acyl-carrier protein] -> 3-Oxohexanoyl-[acyl-carrier protein] + acyl carrier protein + CO2  (cytosol)
   Genes: (Bacteroides_fragilis_BOB25__.RAST.CDS.741 or Bacteroides_fragilis_BOB25__.RAST.CDS.2973 or Bacteroides_fragilis_BOB25__.RAST.CDS.4059) and Bacteroides_fragilis_BOB25__.RAST.CDS.97

80. 3-oxoacyl-[acyl-carrier-protein] reductase (n-C6:0) (3OAR60), EC 1.1.1.100
   3-Oxohexanoyl-[acyl-carrier protein] + H+ + NADPH <-> (R)-3-Hydroxyhexanoyl-[acyl-carrier protein] + NADP+  (cytosol)
   Genes: Bacteroides_fragilis_BOB25__.RAST.CDS.1290 or Bacteroides_fragilis_BOB25__.RAST.CDS.4090 or Bacteroides_fragilis_BOB25__.RAST.CDS.3407

81. 3-hydroxyacyl-[acyl-carrier-protein] dehydratase (n-C6:0) (3HAD60), EC 4.2.1.59
   (R)-3-Hydroxyhexanoyl-[acyl-carrier protein] -> H2O + trans-Hex-2-enoyl-[acyl-carrier protein]  (cytosol)

82. enoyl-[acyl-carrier-protein] reductase (NADH) (n-C6:0) (EAR60x), EC 1.3.1.9
   H+ + NADH + trans-Hex-2-enoyl-[acyl-carrier protein] -> Hexanoyl-ACP (n-C6:0ACP) + NAD+  (cytosol)
   Genes: Bacteroides_fragilis_BOB25__.RAST.CDS.888

83. 3-oxoacyl-[acyl-carrier-protein] synthase (n-C8:0) (3OAS80), EC 2.3.1.41
   H+ + Hexanoyl-ACP (n-C6:0ACP) + Malonyl-[acyl-carrier protein] -> 3-Oxooctanoyl-[acyl-carrier protein] + acyl carrier protein + CO2  (cytosol)
   Genes: (Bacteroides_fragilis_BOB25__.RAST.CDS.4059 or Bacteroides_fragilis_BOB25__.RAST.CDS.2973 or Bacteroides_fragilis_BOB25__.RAST.CDS.741) and Bacteroides_fragilis_BOB25__.RAST.CDS.97

84. 3-oxoacyl-[acyl-carrier-protein] reductase (n-C8:0) (3OAR80), EC 1.1.1.100
   3-Oxooctanoyl-[acyl-carrier protein] + H+ + NADPH <-> (R)-3-Hydroxyoctanoyl-[acyl-carrier protein] + NADP+  (cytosol)
   Genes: Bacteroides_fragilis_BOB25__.RAST.CDS.1290 or Bacteroides_fragilis_BOB25__.RAST.CDS.4090 or Bacteroides_fragilis_BOB25__.RAST.CDS.3407

85. 3-hydroxyacyl-[acyl-carrier-protein] dehydratase (n-C8:0) (3HAD80), EC 4.2.1.59
   (R)-3-Hydroxyoctanoyl-[acyl-carrier protein] -> H2O + trans-Oct-2-enoyl-[acyl-carrier protein]  (cytosol)

86. enoyl-[acyl-carrier-protein] reductase (NADH) (n-C8:0) (EAR80x), EC 1.3.1.9
   H+ + NADH + trans-Oct-2-enoyl-[acyl-carrier protein] -> NAD+ + Octanoyl-ACP (n-C8:0ACP)  (cytosol)
   Genes: Bacteroides_fragilis_BOB25__.RAST.CDS.888

87. 6-methyl-heptanoyl-ACPmalonyl-[acyl-carrier-protein] C-acyltransferase (decarboxylating) (3OAS6M7), EC 2.3.1.41
   6-methyl-heptanoyl-ACP + H+ + Malonyl-[acyl-carrier protein] -> 8-methyl-3-oxo-nonanoyl-ACP + acyl carrier protein + CO2  (cytosol)
   Genes: Bacteroides_fragilis_BOB25__.RAST.CDS.97 and (Bacteroides_fragilis_BOB25__.RAST.CDS.4059 or Bacteroides_fragilis_BOB25__.RAST.CDS.741 or Bacteroides_fragilis_BOB25__.RAST.CDS.2973)

88. 8-methyl-3-oxo-nonanoyl-ACPNADP+ oxidoreductase (3OAR8M9), EC 1.1.1.100
   8-methyl-3-oxo-nonanoyl-ACP + H+ + NADPH <-> 8-methyl-3-hydroxy-nonanoyl-ACP + NADP+  (cytosol)
   Genes: Bacteroides_fragilis_BOB25__.RAST.CDS.1290 or Bacteroides_fragilis_BOB25__.RAST.CDS.3407 or Bacteroides_fragilis_BOB25__.RAST.CDS.4090

89. 8-methyl-nonanoyl-ACPmalonyl-[acyl-carrier-protein] C-acyltransferase (decarboxylating) (3OAS8M9), EC 2.3.1.41
   8-methyl-nonanoyl-ACP + H+ + Malonyl-[acyl-carrier protein] -> 10-methyl-3-oxo-undecanoyl-ACP + acyl carrier protein + CO2  (cytosol)
   Genes: Bacteroides_fragilis_BOB25__.RAST.CDS.97 and (Bacteroides_fragilis_BOB25__.RAST.CDS.2973 or Bacteroides_fragilis_BOB25__.RAST.CDS.741 or Bacteroides_fragilis_BOB25__.RAST.CDS.4059)

90. 10-methyl-3-oxo-undecanoyl-ACPNADP+ oxidoreductase (3OAR10M11), EC 1.1.1.100
   10-methyl-3-oxo-undecanoyl-ACP + H+ + NADPH <-> 10-methyl-3-hydroxy-undecanoyl-ACP + NADP+  (cytosol)
   Genes: Bacteroides_fragilis_BOB25__.RAST.CDS.3407 or Bacteroides_fragilis_BOB25__.RAST.CDS.4090 or Bacteroides_fragilis_BOB25__.RAST.CDS.1290

91. beta-ketoacyl-ACP synthase (KAS14), EC 2.3.1.41
   Acetyl-ACP + H+ + Malonyl-[acyl-carrier protein] -> acyl carrier protein + Acetoacetyl-ACP + CO2  (cytosol)
   Genes: (Bacteroides_fragilis_BOB25__.RAST.CDS.741 or Bacteroides_fragilis_BOB25__.RAST.CDS.2973 or Bacteroides_fragilis_BOB25__.RAST.CDS.4059) and Bacteroides_fragilis_BOB25__.RAST.CDS.97

92. 3-oxoacyl-[acyl-carrier-protein] reductase (n-C4:0) (3OAR40), EC 1.1.1.100
   Acetoacetyl-ACP + H+ + NADPH <-> (3R)-3-Hydroxyacyl-[acyl-carrier protein] + NADP+  (cytosol)
   Genes: Bacteroides_fragilis_BOB25__.RAST.CDS.4090 or Bacteroides_fragilis_BOB25__.RAST.CDS.3407 or Bacteroides_fragilis_BOB25__.RAST.CDS.1290

93. 3-hydroxyacyl-[acyl-carrier-protein] dehydratase (n-C4:0) (3HAD40), EC 4.2.1.59
   (3R)-3-Hydroxyacyl-[acyl-carrier protein] -> But-2-enoyl-[acyl-carrier protein] + H2O  (cytosol)

94. enoyl-[acyl-carrier-protein] reductase (NADH) (n-C4:0) (EAR40x), EC 1.3.1.9
   But-2-enoyl-[acyl-carrier protein] + H+ + NADH -> Butyryl-ACP (n-C4:0ACP) + NAD+  (cytosol)
   Genes: Bacteroides_fragilis_BOB25__.RAST.CDS.888

95. 12-methyl-trans-tridec-2-enoyl-ACPNAD+ oxidoreductase (A-specific) (EAR12M13x), EC 1.3.1.9
   12-methyl-trans-tridec-2-enoyl-ACP + H+ + NADH -> 12-methyl-tridecanoyl-ACP + NAD+  (cytosol)
   Genes: Bacteroides_fragilis_BOB25__.RAST.CDS.888

96. 14-methyl-trans-pentadec-2-enoyl-ACPNAD+ oxidoreductase (A-specific) (EAR14M15x), EC 1.3.1.9
   14-methyl-trans-pentadec-2-enoyl-ACP + H+ + NADH -> 14-methyl-pentadecanoyl-ACP + NAD+  (cytosol)
   Genes: Bacteroides_fragilis_BOB25__.RAST.CDS.888

97. 4-methyl-trans-pent-2-enoyl-ACPNAD+ oxidoreductase (A-specific) (EAR4M5x), EC 1.3.1.9
   4-methyl-trans-pent-2-enoyl-ACP + H+ + NADH -> 4-methyl-pentanoyl-ACP + NAD+  (cytosol)
   Genes: Bacteroides_fragilis_BOB25__.RAST.CDS.888

98. 6-methyl-trans-hept-2-enoyl-ACPNAD+ oxidoreductase (A-specific) (EAR6M7x), EC 1.3.1.9
   6-methyl-trans-hept-2-enoyl-ACP + H+ + NADH -> 6-methyl-heptanoyl-ACP + NAD+  (cytosol)
   Genes: Bacteroides_fragilis_BOB25__.RAST.CDS.888

99. 8-methyl-trans-non-2-enoyl-ACPNAD+ oxidoreductase (A-specific) (EAR8M9x), EC 1.3.1.9
   8-methyl-trans-non-2-enoyl-ACP + H+ + NADH -> 8-methyl-nonanoyl-ACP + NAD+  (cytosol)
   Genes: Bacteroides_fragilis_BOB25__.RAST.CDS.888

100. Fatty-Acid- Coenzyme A Ligase (Tetradecanoate) (FACOAL140i), EC 6.2.1.3
   ATP + CoA + tetradecanoate (n-C14:0) -> AMP + Diphosphate + Tetradecanoyl-CoA (n-C14:0CoA)  (cytosol)
   Genes: Bacteroides_fragilis_BOB25__.RAST.CDS.3732 or Bacteroides_fragilis_BOB25__.RAST.CDS.2006 or Bacteroides_fragilis_BOB25__.RAST.CDS.255 or Bacteroides_fragilis_BOB25__.RAST.CDS.4467 or Bacteroides_fragilis_BOB25__.RAST.CDS.1289 or Bacteroides_fragilis_BOB25__.RAST.CDS.1676

101. C160 Fatty Acid Activation (FACOAL160i), EC 6.2.1.3
   ATP + CoA + Hexadecanoate (n-C16:0) -> AMP + Palmitoyl-CoA (n-C16:0CoA) + Diphosphate  (cytosol)
   Genes: Bacteroides_fragilis_BOB25__.RAST.CDS.255 or Bacteroides_fragilis_BOB25__.RAST.CDS.4467 or Bacteroides_fragilis_BOB25__.RAST.CDS.2006 or Bacteroides_fragilis_BOB25__.RAST.CDS.3732 or Bacteroides_fragilis_BOB25__.RAST.CDS.1676 or Bacteroides_fragilis_BOB25__.RAST.CDS.1289

102. Fatty-Acid- Coenzyme A Ligase (Hexadecenoate) (FACOAL161)
   ATP + CoA + Hexadecenoate (n-C16:1) <-> AMP + Hexadecenoyl-CoA (n-C16:1CoA) + Diphosphate  (cytosol)
   Genes: Bacteroides_fragilis_BOB25__.RAST.CDS.1289 or Bacteroides_fragilis_BOB25__.RAST.CDS.1676 or Bacteroides_fragilis_BOB25__.RAST.CDS.3732 or Bacteroides_fragilis_BOB25__.RAST.CDS.2006 or Bacteroides_fragilis_BOB25__.RAST.CDS.4467 or Bacteroides_fragilis_BOB25__.RAST.CDS.255

103. C180 Fatty Acid Activation (FACOAL180i), EC 6.2.1.3
   ATP + CoA + octadecanoate (n-C18:0) -> AMP + Diphosphate + Stearoyl-CoA (n-C18:0CoA)  (cytosol)
   Genes: Bacteroides_fragilis_BOB25__.RAST.CDS.3732 or Bacteroides_fragilis_BOB25__.RAST.CDS.2006 or Bacteroides_fragilis_BOB25__.RAST.CDS.255 or Bacteroides_fragilis_BOB25__.RAST.CDS.4467 or Bacteroides_fragilis_BOB25__.RAST.CDS.1289 or Bacteroides_fragilis_BOB25__.RAST.CDS.1676

104. C181 Fatty Acid Activation (FACOAL181i), EC 6.2.1.3
   ATP + CoA + octadecenoate (n-C18:1) -> AMP + Octadecenoyl-CoA (n-C18:1CoA) + Diphosphate  (cytosol)
   Genes: Bacteroides_fragilis_BOB25__.RAST.CDS.255 or Bacteroides_fragilis_BOB25__.RAST.CDS.4467 or Bacteroides_fragilis_BOB25__.RAST.CDS.3732 or Bacteroides_fragilis_BOB25__.RAST.CDS.2006 or Bacteroides_fragilis_BOB25__.RAST.CDS.1676 or Bacteroides_fragilis_BOB25__.RAST.CDS.1289

105. fatty-acid--CoA ligase (ANTEISO15) (FACOALAI15), EC 6.2.1.3
   ATP + CoA + Fatty acid (Anteiso-C15:0) <-> fa4coa,Anteiso-C15:0 CoA Anteisopentadecanoyl-CoA + AMP + Diphosphate  (cytosol)
   Genes: Bacteroides_fragilis_BOB25__.RAST.CDS.1289 or Bacteroides_fragilis_BOB25__.RAST.CDS.1676 or Bacteroides_fragilis_BOB25__.RAST.CDS.2006 or Bacteroides_fragilis_BOB25__.RAST.CDS.3732 or Bacteroides_fragilis_BOB25__.RAST.CDS.4467 or Bacteroides_fragilis_BOB25__.RAST.CDS.255

106. fatty-acid--CoA ligase (ANTEISO17) (FACOALAI17), EC 6.2.1.3
   ATP + CoA + Fatty acid (Anteiso-C17:0) <-> fa12coa,Anteiso-C17:0 CoA Anteisoheptadecanoyl-CoA + AMP + Diphosphate  (cytosol)
   Genes: Bacteroides_fragilis_BOB25__.RAST.CDS.255 or Bacteroides_fragilis_BOB25__.RAST.CDS.4467 or Bacteroides_fragilis_BOB25__.RAST.CDS.3732 or Bacteroides_fragilis_BOB25__.RAST.CDS.2006 or Bacteroides_fragilis_BOB25__.RAST.CDS.1676 or Bacteroides_fragilis_BOB25__.RAST.CDS.1289

107. fatty-acid--CoA ligase (ISO14) (FACOALI14), EC 6.2.1.3
   ATP + CoA + Fatty acid (Iso-C14:0) <-> AMP + fa1coa,Iso-C14:0 CoA Isotetradecanoyl-CoA + Diphosphate  (cytosol)
   Genes: Bacteroides_fragilis_BOB25__.RAST.CDS.1676 or Bacteroides_fragilis_BOB25__.RAST.CDS.1289 or Bacteroides_fragilis_BOB25__.RAST.CDS.255 or Bacteroides_fragilis_BOB25__.RAST.CDS.4467 or Bacteroides_fragilis_BOB25__.RAST.CDS.2006 or Bacteroides_fragilis_BOB25__.RAST.CDS.3732

108. fatty-acid--CoA ligase (ISO15) (FACOALI15), EC 6.2.1.3
   ATP + CoA + Fatty acid (Iso-C15:0) <-> AMP + fa3coa,Iso-C15:0 CoA Isopentadecanoyl-CoA + Diphosphate  (cytosol)
   Genes: Bacteroides_fragilis_BOB25__.RAST.CDS.255 or Bacteroides_fragilis_BOB25__.RAST.CDS.4467 or Bacteroides_fragilis_BOB25__.RAST.CDS.3732 or Bacteroides_fragilis_BOB25__.RAST.CDS.2006 or Bacteroides_fragilis_BOB25__.RAST.CDS.1676 or Bacteroides_fragilis_BOB25__.RAST.CDS.1289

109. fatty-acid--CoA ligase (ISO16) (FACOALI16), EC 6.2.1.3
   ATP + CoA + Fatty acid (iso-C16:0) <-> AMP + fa6coa,Iso-C16:0 CoA Isohexadecanoyl-CoA + Diphosphate  (cytosol)
   Genes: Bacteroides_fragilis_BOB25__.RAST.CDS.255 or Bacteroides_fragilis_BOB25__.RAST.CDS.4467 or Bacteroides_fragilis_BOB25__.RAST.CDS.3732 or Bacteroides_fragilis_BOB25__.RAST.CDS.2006 or Bacteroides_fragilis_BOB25__.RAST.CDS.1676 or Bacteroides_fragilis_BOB25__.RAST.CDS.1289

110. fatty-acid--CoA ligase (ISO17) (FACOALI17), EC 6.2.1.3
   ATP + CoA + Fatty acid (Iso-C17:0) <-> AMP + fa11coa, Iso-C17:0 CoA Isoheptadecanoyl-CoA + Diphosphate  (cytosol)
   Genes: Bacteroides_fragilis_BOB25__.RAST.CDS.255 or Bacteroides_fragilis_BOB25__.RAST.CDS.4467 or Bacteroides_fragilis_BOB25__.RAST.CDS.2006 or Bacteroides_fragilis_BOB25__.RAST.CDS.3732 or Bacteroides_fragilis_BOB25__.RAST.CDS.1676 or Bacteroides_fragilis_BOB25__.RAST.CDS.1289

Genes: Bacteroides_fragilis_BOB25__.RAST.CDS.4090, Bacteroides_fragilis_BOB25__.RAST.CDS.3407, Bacteroides_fragilis_BOB25__.RAST.CDS.1290, Bacteroides_fragilis_BOB25__.RAST.CDS.97, Bacteroides_fragilis_BOB25__.RAST.CDS.4059, Bacteroides_fragilis_BOB25__.RAST.CDS.741, Bacteroides_fragilis_BOB25__.RAST.CDS.2973, Bacteroides_fragilis_BOB25__.RAST.CDS.888, Bacteroides_fragilis_BOB25__.RAST.CDS.3732, Bacteroides_fragilis_BOB25__.RAST.CDS.2006, Bacteroides_fragilis_BOB25__.RAST.CDS.255, Bacteroides_fragilis_BOB25__.RAST.CDS.4467, Bacteroides_fragilis_BOB25__.RAST.CDS.1289, Bacteroides_fragilis_BOB25__.RAST.CDS.1676